alpha-Linolenic acid metabolism in unclassified Lachnospiraceae (metagenomic species pangenome msp_0550)
Subsystem of Gut microbiome atlas model msp_0550, a genome-scale metabolic model of unclassified Lachnospiraceae (metagenomic species pangenome msp_0550). It holds 6 reactions.
The model file names no subsystems; reactions are grouped by the subsystem or pathway that their identifiers have in BiGG, VMH, KEGG or MetaCyc, so a group may be only a fragment of its pathway.

reaction | equation | compartment | EC | gene rule | PMID
rxn07679 | H2O + trans-2-Enoyl-OPC8-CoA → 3-Hydroxy-OPC8-CoA | cytosol | 4.2.1.17, 4.2.1.74 | - | -
rxn07680 | NADH + H+ + 3-Oxo-OPC8-CoA → NAD + 3-Hydroxy-OPC8-CoA | cytosol | 1.1.1.35, 1.1.1.211 | - | -
rxn07683 | H2O + trans-2-Enoyl-OPC6-CoA → 3-Hydroxy-OPC6-CoA | cytosol | 4.2.1.17, 4.2.1.74 | - | -
rxn07684 | NADH + H+ + 3-Oxo-OPC6-CoA → NAD + 3-Hydroxy-OPC6-CoA | cytosol | 1.1.1.35, 1.1.1.211 | - | -
rxn07687 | H2O + trans-2-Enoyl-OPC4-CoA → 3-Hydroxy-OPC4-CoA | cytosol | 4.2.1.17, 4.2.1.74 | - | -
rxn07688 | NADH + H+ + 3-Oxo-OPC4-CoA → NAD + 3-Hydroxy-OPC4-CoA | cytosol | 1.1.1.35, 1.1.1.211 | - | -